Complex: Predicted complex APOBEC3A-H2AB1
Organism: Homo sapiens
Complex Portal accession: CPX-20069

Components:
H2AB1 (Histone H2A-Bbd type 1, UniProt P0C5Y9)
APOBEC3A (DNA dC->dU-editing enzyme APOBEC-3A, UniProt P31941)

hu.MAP: huMAP3_02115.1
Evidence: machine learning method evidence used in automatic assertion (ECO:0008004)